Organism: Oryza brachyantha
Source: MapMan bin assignment (PLAZA 5.0)

Genes assigned to this bin (3):
- LOC102706364 (serine/threonine protein kinase OSK4)
- LOC102718740 (serine/threonine protein kinase OSK1)
- OB07G14600

MapMan bin: Protein modification > phosphorylation > CAMK protein kinase superfamily > SNF1-related SnRK1 kinase complex > catalytic subunit alpha
Identifier: 18.4.5.1.1
Parent bin: Protein modification > phosphorylation > CAMK protein kinase superfamily > SNF1-related SnRK1 kinase complex
